# Carbon fixation pathways in prokaryotes - Gallaecimonas kandeliae
KEGG pathway gkn00720
Organism: Gallaecimonas kandeliae (Prokaryotes > Bacteria > Enterobacteria > Gallaecimonas)
Derived from the reference map by orthology, which does not show that the pathway is active here.
Class: Metabolism > Energy metabolism

## Phosphate acetyltransferase-acetate kinase pathway, acetyl-CoA => acetate (module M00579, complete in this genome)
Step 1: Acetyl-CoA <=> Acetyl phosphate. Acetyl-CoA + Orthophosphate <=> CoA + Acetyl phosphate (R00230, EC 2.3.1.8). Catalysed by phosphate acetyltransferase: PVT67_05205.
Step 2: Acetyl phosphate <=> Acetate. ATP + Acetate <=> ADP + Acetyl phosphate (R00315, EC 2.7.2.1). Catalysed by acetate kinase: PVT67_05200.

## Reductive citrate cycle (Arnon-Buchanan cycle) (module M00173, partly present)
Step 1: Acetyl-CoA => Pyruvate. Reaction R01196 or R10866. No gene is listed for this step.
Step 2: Pyruvate => Phosphoenolpyruvate. ATP + Pyruvate + H2O <=> AMP + Phosphoenolpyruvate + Orthophosphate (R00199, EC 2.7.9.2). Catalysed by pyruvate, water dikinase: ppsA (PVT67_08245).
Step 3: Phosphoenolpyruvate => Oxaloacetate. Orthophosphate + Oxaloacetate <=> H2O + Phosphoenolpyruvate + CO2 (R00345, EC 4.1.1.31). Catalysed by phosphoenolpyruvate carboxylase: ppc (PVT67_16800).
Step 4: Oxaloacetate => (S)-Malate. (S)-Malate + NAD+ <=> Oxaloacetate + NADH + H+ (R00342, EC 1.1.1.37). Catalysed by malate dehydrogenase: mdh (PVT67_02420).
Step 5: (S)-Malate <=> Fumarate. (S)-Malate <=> Fumarate + H2O (R01082, EC 4.2.1.2). Catalysed by fumarate hydratase, class I: PVT67_07760; fumarate hydratase, class II: PVT67_06120.
Step 6: Fumarate <=> Succinate. Quinone + Succinate <=> Hydroquinone + Fumarate (R02164, EC 1.3.5.1). Catalysed by succinate dehydrogenase flavoprotein subunit: sdhA (PVT67_07475); succinate dehydrogenase iron-sulfur subunit: PVT67_07480; succinate dehydrogenase cytochrome b subunit: sdhC (PVT67_07465); succinate dehydrogenase membrane anchor subunit: sdhD (PVT67_07470).
Step 7: Succinate => Succinyl-CoA. ATP + Succinate + CoA <=> ADP + Orthophosphate + Succinyl-CoA (R00405, EC 6.2.1.5). Catalysed by succinyl-CoA synthetase alpha subunit: sucD (PVT67_07500); succinyl-CoA synthetase beta subunit: sucC (PVT67_07495).
Step 8: Succinyl-CoA => 2-Oxoglutarate. Reaction R01197. No gene is listed for this step.
Step 9: 2-Oxoglutarate => Isocitrate. Isocitrate + NADP+ <=> 2-Oxoglutarate + CO2 + NADPH + H+ (R00267, EC 1.1.1.42). Catalysed by isocitrate dehydrogenase: PVT67_08420.
Step 10: Isocitrate => cis-Aconitate. Isocitrate <=> cis-Aconitate + H2O (R01900, EC 4.2.1.3). Catalysed by aconitate hydratase: acnA (PVT67_16395); aconitate hydratase 2 / 2-methylisocitrate dehydratase: acnB (PVT67_02390).
Step 11: cis-Aconitate => Citrate. Citrate <=> cis-Aconitate + H2O (R01325, EC 4.2.1.3). Catalysed by aconitate hydratase: acnA; aconitate hydratase 2 / 2-methylisocitrate dehydratase: acnB.
Step 12: Citrate => (3S)-Citryl-CoA. Reaction R01322. No gene is listed for this step.
Step 13: (3S)-Citryl-CoA => Oxaloacetate + Acetyl-CoA. Reaction R00354. No gene is listed for this step.

## Further reactions
Acetyl-CoA => Malonyl-CoA. ATP + Acetyl-CoA + HCO3- <=> ADP + Orthophosphate + Malonyl-CoA (R00742, EC 6.4.1.2). Catalysed by acetyl-CoA carboxylase, biotin carboxylase subunit: accC (PVT67_17085); acetyl-CoA carboxylase carboxyl transferase subunit alpha: accA (PVT67_12635); acetyl-CoA carboxylase carboxyl transferase subunit beta: accD (PVT67_10685); acetyl-CoA carboxylase biotin carboxyl carrier protein: accB (PVT67_17090).
Acetoacetyl-CoA => Acetyl-CoA. 2 Acetyl-CoA <=> CoA + Acetoacetyl-CoA (R00238, EC 2.3.1.9). Catalysed by acetyl-CoA C-acetyltransferase: PVT67_06270, PVT67_14285.
10-Formyltetrahydrofolate => 5,10-Methenyltetrahydrofolate. 5,10-Methenyltetrahydrofolate + H2O <=> 10-Formyltetrahydrofolate + H+ (R01655, EC 3.5.4.9). Catalysed by methylenetetrahydrofolate dehydrogenase (NADP+) / methenyltetrahydrofolate cyclohydrolase: folD (PVT67_10625).
5,10-Methenyltetrahydrofolate => 5,10-Methylenetetrahydrofolate. 5,10-Methylenetetrahydrofolate + NADP+ <=> 5,10-Methenyltetrahydrofolate + NADPH (R01220, EC 1.5.1.5). Catalysed by methylenetetrahydrofolate dehydrogenase (NADP+) / methenyltetrahydrofolate cyclohydrolase: folD.
5,10-Methylenetetrahydrofolate => 5-Methyltetrahydrofolate. 5-Methyltetrahydrofolate + NAD+ <=> 5,10-Methylenetetrahydrofolate + NADH + H+ (R07168, EC 1.5.1.54). Catalysed by methylenetetrahydrofolate reductase (NADH): metF (PVT67_16915).
Acetate => Acetyl-CoA. ATP + Acetate + CoA <=> AMP + Diphosphate + Acetyl-CoA (R00235, EC 6.2.1.1). Catalysed by acetyl-CoA synthetase: acs (PVT67_08770), acsA (PVT67_10920).

## Modules complete in this genome
Phosphate acetyltransferase-acetate kinase pathway, acetyl-CoA => acetate (M00579)
